Organism: Hominimerdicola alba 8. Proteins placed by automatic annotation (unreviewed entries).

Sub-pathway: 2-dehydro-3-deoxy-D-gluconate from pectin
Step 4 of 5: 5-dehydro-4-deoxy-D-glucuronate isomerase (EC 5.3.1.17). Genes: kduI (CUS_7201, E9SDK5)
  5-dehydro-4-deoxy-D-glucuronate = 3-deoxy-D-glycero-2,5-hexodiulosonate [RHEA:23896]

Pathway: pectin degradation (glycan metabolism) in Hominimerdicola alba 8.
